One subsystem of Gut microbiome atlas model msp_1478, a genome-scale metabolic model of unclassified Lachnospiraceae (metagenomic species pangenome msp_1478): 5 reactions.
The model file names no subsystems; reactions are grouped by the subsystem or pathway that their identifiers have in BiGG, VMH, KEGG or MetaCyc, so a group may be only a fragment of its pathway.

1. Chloroacetaldehyde:NAD+ oxidoreductase, EC 1.2.1.3
   H2O + NAD + 2-Chloroethanal => NADH + 2 H+ + Chloroacetic acid  (cytosol)

2. trans-3-Chloro-2-propene-1-ol:NAD+ oxidoreductase, EC 1.1.1.1
   NAD + trans-3-Chloro-2-propene-1-ol <=> NADH + H+ + 3-Chloroallyl aldehyde  (cytosol)

3. rxn03552, EC 1.2.1.3
   H2O + 3-Chloroallyl aldehyde => 3 H+ + trans-3-Chloroacrylic acid  (cytosol)

4. cis-3-Chloro-2-propene-1-ol:NAD+ oxidoreductase, EC 1.1.1.1
   NAD + cis-3-Chloro-2-propene-1-ol <=> NADH + H+ + cis-3-Chloroallyl aldehyde  (cytosol)

5. rxn06890, EC 1.2.1.3
   H2O + cis-3-Chloroallyl aldehyde => 3 H+ + cis-3-Chloroacrylic acid  (cytosol)

Subsystem: Chloroalkane and chloroalkene degradation